Starch and sucrose metabolism in Lactobacillus algidus DSM 15638
Subsystem of AGORA2 Lactobacillus algidus DSM 15638, a genome-scale metabolic model of Lactobacillus algidus DSM 15638, version 2.01. It holds 5 reactions and 5 genes.
Reactions are grouped by the subsystem they have in other AGORA2 strains.

reaction | equation | compartment | EC | gene rule | PMID
1,4-beta-D-Glucan glucohydrolase | cellobiose + Water -> 2 D-glucose | cytoplasm | 3.2.1.21 | FC66_RS05640 or FC66_RS03630 | -
beta-glucosidase (methyl-alpha-D-glucoside) | Water + alpha-Methyl-D-glucoside <-> D-glucose + methanol | cytoplasm | 3.2.1.21 | FC66_RS03630 or FC66_RS05640 | -
beta-glucosidase | Water + beta-Methylglucoside <-> D-glucose + methanol | cytoplasm | 3.2.1.21 | FC66_RS05640 or FC66_RS03630 | -
maltose O-acetyltransferase | Acetyl-CoA + Maltose <-> Acetyl-maltose + Coenzyme A | cytoplasm | 2.3.1.79 | FC66_RS02330 or FC66_RS06575 | -
trehalose-6-phosphate hydrolase | Water + alpha,alpha-Trehalose 6-phosphate -> D-Glucose 6-phosphate + D-glucose | cytoplasm | 3.2.1.93 | FC66_RS03380 | -

Genes: FC66_RS05640, FC66_RS03630, FC66_RS02330, FC66_RS06575, FC66_RS03380